Regulon: Lus10043304.g targets
Species: Linum usitatissimum
Database: PlantRegMap
Method: promoter motif matches that lie in conserved elements or pass the FunTFBS conservation filter

Targets with a functional binding site (FunTFBS) (8):
Lus10001172.g, Lus10001745.g, Lus10006563.g, Lus10014657.g, Lus10027562.g, Lus10039424.g, Lus10041841.g, Lus10042560.g
